Clusters of the STRING functional association network
Organism: Streptomyces griseus

Mixed, incl. Ergothioneine metabolic process, and ADP-ribosylglycohydrolase: merR1_3, GCA_001715295_00832, GCA_001715295_00833, Y189_STRGR, GCA_001715295_01083, egtD, egtC, egtB_1, gshA, GCA_001715295_01088, GCA_001715295_02679, kptA, GCA_001715295_03570, draG_3, GCA_001715295_03572, draG_2, GCA_001715295_03574, rbsK_2, baiF, mcl2_2, GCA_001715295_05419, GCA_001715295_05420, GCA_001715295_05421, GCA_001715295_05842
Mixed, incl. ADP-ribosylglycohydrolase, and Macro domain: merR1_3, GCA_001715295_00832, GCA_001715295_00833, Y189_STRGR, GCA_001715295_02679, kptA, GCA_001715295_03570, draG_3, GCA_001715295_03572, draG_2, GCA_001715295_03574, rbsK_2, baiF, mcl2_2, GCA_001715295_05842
ADP-ribosylglycohydrolase, and Oxalate metabolic process: draG_3, GCA_001715295_03572, draG_2, GCA_001715295_03574, baiF, mcl2_2
Sigma-70 factor, region 1.2, and RbpA superfamily: BF14_018360, hrdB_2, tetD_1, rbpA-2, hrdD
Mixed, incl. Macro domain, and ER-bound oxygenase mpaB/mpaB/Rubber oxygenase, catalytic domain: merR1_3, GCA_001715295_00832, GCA_001715295_00833, Y189_STRGR, GCA_001715295_02679, kptA, GCA_001715295_05842
Ergothioneine metabolic process: GCA_001715295_01083, egtD, egtC, egtB_1, gshA
Mixed, incl. Flotillin family, and Carotene metabolic process: yqiK_1, GCA_001715295_03003, GCA_001715295_03004, yhaU_1, khtT, yqiK_2, GCA_001715295_03011, bcp_2, GCA_001715295_03013, GCA_001715295_03718, pepA, aceE_1, GCA_001715295_03724, GCA_001715295_03725, yhaU_2, GCA_001715295_05079, GCA_001715295_05081, GCA_001715295_05082
Mixed, incl. Flotillin family, and Carotene metabolic process: yqiK_1, GCA_001715295_03003, GCA_001715295_03004, yhaU_1, khtT, yqiK_2, GCA_001715295_03011, bcp_2, GCA_001715295_03013, yhaU_2, GCA_001715295_05079, GCA_001715295_05081, GCA_001715295_05082
Mixed, incl. Sodium/solute symporter superfamily, and Flotillin family: yhaU_1, khtT, yqiK_2, GCA_001715295_03011, bcp_2, GCA_001715295_03013, yhaU_2
Mixed, incl. Carotene metabolic process, and Flotillin family: yqiK_1, GCA_001715295_03003, GCA_001715295_03004, GCA_001715295_05079, GCA_001715295_05081, GCA_001715295_05082
Mixed, incl. Cell aggregation, and Pyruvate dehydrogenase activity: GCA_001715295_03718, pepA, aceE_1, GCA_001715295_03724, GCA_001715295_03725
Mostly uncharacterized, incl. YqgF/RNase H-like domain, and Protein of unknown function (DUF1524): yhgF, GCA_001715295_00838, GCA_001715295_00839, echA6, GCA_001715295_00841, GCA_001715295_00842, GCA_001715295_02186, GCA_001715295_02187, GCA_001715295_03016, GCA_001715295_03017, GCA_001715295_05729, GCA_001715295_05730, GCA_001715295_05731, GCA_001715295_05732, GCA_001715295_05733
Mixed, incl. YqgF/RNase H-like domain, and Enoyl-CoA hydratase, C-terminal: yhgF, GCA_001715295_00838, GCA_001715295_00839, echA6, GCA_001715295_00841, GCA_001715295_00842
Mixed, incl. Protein of unknown function (DUF1524), and Tetracyclin repressor-like, C-terminal domain superfamily: GCA_001715295_05729, GCA_001715295_05730, GCA_001715295_05731, GCA_001715295_05732, GCA_001715295_05733
Mostly uncharacterized, incl. HxlR-like helix-turn-helix, and Aminobenzoate degradation: GCA_001715295_00145, GCA_001715295_00146, GCA_001715295_00575, gatA_2, GCA_001715295_00589, GCA_001715295_00590, glxK_1, GCA_001715295_00660, GCA_001715295_00661, betP_1, GCA_001715295_01054, GCA_001715295_01089, degA_4, GCA_001715295_01091, GCA_001715295_01115, xylE, GCA_001715295_01468, acyP, GCA_001715295_01470, yybR_1, yybR_4, qorB_2, rarD-2, GCA_001715295_02378, GCA_001715295_02379, GCA_001715295_02380, yidA_3, GCA_001715295_04230, yidC_1, GCA_001715295_04232, GCA_001715295_04233, GCA_001715295_04234, GCA_001715295_04235, GCA_001715295_04680, GCA_001715295_04902, GCA_001715295_05020, GCA_001715295_05021
Mixed, incl. HxlR-like helix-turn-helix, and L-methylmalonyl-CoA metabolic process: GCA_001715295_00145, GCA_001715295_00146, GCA_001715295_00575, gatA_2, GCA_001715295_00660, GCA_001715295_00661, GCA_001715295_01054, GCA_001715295_01089, degA_4, GCA_001715295_01091, GCA_001715295_01115, yybR_4, qorB_2, rarD-2, GCA_001715295_02378, GCA_001715295_02379, GCA_001715295_02380, yidA_3, GCA_001715295_04230, yidC_1, GCA_001715295_04232, GCA_001715295_04233, GCA_001715295_04234, GCA_001715295_04235, GCA_001715295_04680, GCA_001715295_05020, GCA_001715295_05021
Mixed, incl. HxlR-like helix-turn-helix, and Amidase: GCA_001715295_00145, GCA_001715295_00146, GCA_001715295_00575, gatA_2, GCA_001715295_00660, GCA_001715295_00661, GCA_001715295_01054, GCA_001715295_01089, degA_4, GCA_001715295_01091, GCA_001715295_04230, yidC_1, GCA_001715295_04232, GCA_001715295_04233, GCA_001715295_04234, GCA_001715295_04235, GCA_001715295_04680, GCA_001715295_05020, GCA_001715295_05021
Mixed, incl. HxlR-like helix-turn-helix, and Amidase: GCA_001715295_00145, GCA_001715295_00146, GCA_001715295_00575, gatA_2, GCA_001715295_00660, GCA_001715295_00661, GCA_001715295_01089, degA_4, GCA_001715295_01091, GCA_001715295_05020, GCA_001715295_05021
Mixed, incl. Amidase, and PemK-like, MazF-like toxin of type II toxin-antitoxin system: GCA_001715295_00575, gatA_2, GCA_001715295_01089, degA_4, GCA_001715295_01091
Mixed, incl. SEC-C motif, and 60Kd inner membrane protein: yidC_1, GCA_001715295_04232, GCA_001715295_04233, GCA_001715295_04234, GCA_001715295_04235
Mixed, incl. Male sterility protein, and Helix-turn-helix, HxlR type: yybR_4, qorB_2, rarD-2, GCA_001715295_02378, GCA_001715295_02379, GCA_001715295_02380
Mixed, incl. Major facilitator, sugar transporter-like, and Helix-turn-helix, HxlR type: GCA_001715295_00589, GCA_001715295_00590, glxK_1, betP_1, xylE, GCA_001715295_01468, acyP, GCA_001715295_01470, yybR_1, GCA_001715295_04902
Mixed, incl. Major facilitator, sugar transporter-like, and Helix-turn-helix, HxlR type: xylE, GCA_001715295_01468, acyP, GCA_001715295_01470, yybR_1
Mixed, incl. NAD(P)-binding Rossmann-like domain, and NUDIX domain: GCA_001715295_00589, GCA_001715295_00590, glxK_1, betP_1, GCA_001715295_04902
Mostly uncharacterized, incl. Putative zinc-finger, and Sigma-70, region 4: GCA_001715295_00293, GCA_001715295_00294, GCA_001715295_00295, GCA_001715295_00844, GCA_001715295_01119, GCA_001715295_01120, GCA_001715295_01125, GCA_001715295_01147, GCA_001715295_01284, GCA_001715295_01285, GCA_001715295_01286, GCA_001715295_01331, gltC_1, ynfM_1, GCA_001715295_02128, rpoE_2, GCA_001715295_02167, GCA_001715295_02168, dacD, sigK_2, GCA_001715295_02433, GCA_001715295_02434, GCA_001715295_02773, GCA_001715295_03231, GCA_001715295_03232, GCA_001715295_03233, GCA_001715295_03234, GCA_001715295_03235, GCA_001715295_03236, GCA_001715295_03237, sigK_1, rskA, GCA_001715295_04639, cfa_2, GCA_001715295_04641, GCA_001715295_04642, GCA_001715295_04643, GCA_001715295_04644, GCA_001715295_04645, GCA_001715295_04767, GCA_001715295_05000, GCA_001715295_05001, GCA_001715295_05002, GCA_001715295_05097, GCA_001715295_05098, GCA_001715295_05231, GCA_001715295_05232, GCA_001715295_05574
Mostly uncharacterized, incl. Putative zinc-finger, and Four repeated domains in the Fasciclin I family of proteins, present in many other contexts.: GCA_001715295_00293, GCA_001715295_00294, GCA_001715295_00295, GCA_001715295_00844, GCA_001715295_01147, GCA_001715295_01284, GCA_001715295_01285, GCA_001715295_01286, GCA_001715295_01331, sigK_2, GCA_001715295_02433, GCA_001715295_02434, GCA_001715295_03231, GCA_001715295_03232, GCA_001715295_03233, GCA_001715295_03234, GCA_001715295_03235, GCA_001715295_03236, GCA_001715295_03237, sigK_1, rskA, GCA_001715295_04639, cfa_2, GCA_001715295_04641, GCA_001715295_04642, GCA_001715295_04643, GCA_001715295_04644, GCA_001715295_04645, GCA_001715295_04767, GCA_001715295_05000, GCA_001715295_05001, GCA_001715295_05002, GCA_001715295_05097, GCA_001715295_05098, GCA_001715295_05231, GCA_001715295_05232, GCA_001715295_05574
Mixed, incl. Anti-sigma factor, zinc-finger domain superfamily, and Four repeated domains in the Fasciclin I family of proteins, present in many other contexts.: GCA_001715295_00844, GCA_001715295_01147, GCA_001715295_01331, sigK_2, GCA_001715295_02433, GCA_001715295_02434, GCA_001715295_03237, sigK_1, rskA, GCA_001715295_04639, cfa_2, GCA_001715295_04641, GCA_001715295_04642, GCA_001715295_04643, GCA_001715295_04644, GCA_001715295_04645, GCA_001715295_04767, GCA_001715295_05231, GCA_001715295_05232
Mixed, incl. Four repeated domains in the Fasciclin I family of proteins, present in many other contexts., and Methyltransferase domain: GCA_001715295_03237, sigK_1, rskA, GCA_001715295_04639, cfa_2, GCA_001715295_04641, GCA_001715295_04642, GCA_001715295_04643, GCA_001715295_04644, GCA_001715295_04645
Methyltransferase domain, and Steroid biosynthesis: GCA_001715295_04639, cfa_2, GCA_001715295_04641, GCA_001715295_04642, GCA_001715295_04643
Mixed, incl. Pentapeptide repeats (9 copies), and Cell inner membrane: GCA_001715295_00844, GCA_001715295_01147, GCA_001715295_01331, GCA_001715295_04767, GCA_001715295_05231, GCA_001715295_05232
Mostly uncharacterized, incl. mRNA catabolic process, and Spermidine biosynthetic process: GCA_001715295_00293, GCA_001715295_00294, GCA_001715295_00295, GCA_001715295_01284, GCA_001715295_01285, GCA_001715295_01286, GCA_001715295_03231, GCA_001715295_03232, GCA_001715295_03233, GCA_001715295_03234, GCA_001715295_03235, GCA_001715295_03236, GCA_001715295_05000, GCA_001715295_05001, GCA_001715295_05002, GCA_001715295_05097, GCA_001715295_05098, GCA_001715295_05574
Mostly uncharacterized, incl. Spermidine biosynthetic process, and Putative zinc-finger: GCA_001715295_03231, GCA_001715295_03232, GCA_001715295_03233, GCA_001715295_03234, GCA_001715295_03235, GCA_001715295_03236, GCA_001715295_05000, GCA_001715295_05001, GCA_001715295_05002, GCA_001715295_05097, GCA_001715295_05098, GCA_001715295_05574
Mixed, incl. Putative zinc-finger, and Sigma-70, region 4: GCA_001715295_03232, GCA_001715295_03233, GCA_001715295_03234, GCA_001715295_03235, GCA_001715295_03236
Mixed, incl. mRNA catabolic process, and Ricin-type beta-trefoil: GCA_001715295_00293, GCA_001715295_00294, GCA_001715295_00295, GCA_001715295_01284, GCA_001715295_01285, GCA_001715295_01286
Mixed, incl. Lipid A metabolic process, and PGBD superfamily: GCA_001715295_01119, GCA_001715295_01120, GCA_001715295_01125, gltC_1, ynfM_1, GCA_001715295_02128, rpoE_2, GCA_001715295_02167, GCA_001715295_02168, dacD, GCA_001715295_02773
Mixed, incl. PGBD superfamily, and SnoaL-like domain: gltC_1, ynfM_1, GCA_001715295_02128, rpoE_2, GCA_001715295_02773
Mixed, incl. Binding-protein-dependent transport system inner membrane component, and Bacterial extracellular solute-binding protein: ugpA_4, ycjP_10, GCA_001715295_00313, GCA_001715295_00321, GCA_001715295_00322, GCA_001715295_00323, GCA_001715295_00324, GCA_001715295_00325, GCA_001715295_00332, GCA_001715295_00333, ugpA_5, ycjP_15, GCA_001715295_00337, mlc_3, xylF_2, xylG_1, xylH_1, GCA_001715295_01082, ybbD_2, dasC, dasB, dasA, ugpC, GCA_001715295_03372, degA_6, malL_1, ycjP_13, malF, GCA_001715295_03763, degA_5, GCA_001715295_03765, GCA_001715295_04161, GCA_001715295_04162, GCA_001715295_04163, cytR_3, GCA_001715295_04191, ycjP_5, ugpA_1, GCA_001715295_04194, GCA_001715295_04338, ycjP_6, ycjO_5, cycB, GCA_001715295_04367, ycjO_6, ycjP_7, GCA_001715295_05253, GCA_001715295_05254, tdh_1, ycjP_1, ycjO_1, GCA_001715295_05258, glpR_1, GCA_001715295_05395, GCA_001715295_05396, GCA_001715295_05397, GCA_001715295_05398, GCA_001715295_05399
Binding-protein-dependent transport system inner membrane component, and Bacterial extracellular solute-binding protein: ugpA_4, ycjP_10, GCA_001715295_00313, GCA_001715295_00321, GCA_001715295_00322, GCA_001715295_00323, GCA_001715295_00324, GCA_001715295_00325, GCA_001715295_01082, ybbD_2, dasC, dasB, dasA, ugpC, GCA_001715295_03372, degA_6, malL_1, ycjP_13, malF, GCA_001715295_03763, degA_5, GCA_001715295_03765, GCA_001715295_04161, GCA_001715295_04162, GCA_001715295_04163, cytR_3, GCA_001715295_04191, ycjP_5, ugpA_1, GCA_001715295_04194, GCA_001715295_04338, ycjP_6, ycjO_5, cycB, GCA_001715295_04367, ycjO_6, ycjP_7, GCA_001715295_05253, GCA_001715295_05254, tdh_1, ycjP_1, ycjO_1, GCA_001715295_05258, glpR_1, GCA_001715295_05395, GCA_001715295_05396, GCA_001715295_05397, GCA_001715295_05398, GCA_001715295_05399
Binding-protein-dependent transport system inner membrane component, and Bacterial extracellular solute-binding protein: ugpA_4, ycjP_10, GCA_001715295_00313, GCA_001715295_00321, GCA_001715295_00322, GCA_001715295_00323, GCA_001715295_00324, GCA_001715295_00325, GCA_001715295_01082, ybbD_2, dasC, dasB, dasA, ugpC, degA_6, malL_1, ycjP_13, malF, GCA_001715295_03763, degA_5, GCA_001715295_03765, GCA_001715295_04161, GCA_001715295_04162, GCA_001715295_04163, cytR_3, GCA_001715295_04191, ycjP_5, ugpA_1, GCA_001715295_04194, GCA_001715295_04338, ycjP_6, ycjO_5, cycB, GCA_001715295_04367, ycjO_6, ycjP_7, GCA_001715295_05395, GCA_001715295_05396, GCA_001715295_05397, GCA_001715295_05398, GCA_001715295_05399
Mixed, incl. ABC-type maltose transporter activity, and Bacterial extracellular solute-binding protein: ugpA_4, ycjP_10, GCA_001715295_00313, GCA_001715295_00321, GCA_001715295_00322, GCA_001715295_00323, GCA_001715295_00324, GCA_001715295_00325, GCA_001715295_01082, ybbD_2, dasC, dasB, dasA, ugpC, GCA_001715295_04161, GCA_001715295_04162, GCA_001715295_04163, cytR_3, GCA_001715295_04191, ycjP_5, ugpA_1, GCA_001715295_04194, GCA_001715295_04338, ycjP_6, ycjO_5, cycB, GCA_001715295_04367, ycjO_6, ycjP_7, GCA_001715295_05395, GCA_001715295_05396, GCA_001715295_05397, GCA_001715295_05398, GCA_001715295_05399
